Terpenoid backbone biosynthesis in Aeromonas caviae FDAARGOS 75
Subsystem of AGORA2 Aeromonas caviae FDAARGOS 75, a genome-scale metabolic model of Aeromonas caviae FDAARGOS 75, version 2.01. It holds 15 reactions and 9 genes.

1. 1-deoxy-D-xylulose 5-phosphate synthase (DXPS), EC 4.1.3.37
   Glyceraldehyde 3-phosphate + proton + Pyruvate => Carbon dioxide + 1-deoxy-D-xylulose 5-phosphate  (cytosol)
   Genes: Aeromonas_caviae_FDAARGOS_75__.RAST.CDS.4015

2. 1-deoxy-D-xylulose reductoisomerase, reversible (DXPRIr), EC 1.1.1.267
   1-deoxy-D-xylulose 5-phosphate + proton + Nicotinamide adenine dinucleotide phosphate - reduced <=> 2-C-methyl-D-erythritol 4-phosphate + Nicotinamide adenine dinucleotide phosphate  (cytosol)
   Genes: Aeromonas_caviae_FDAARGOS_75__.RAST.CDS.1919

3. 2-C-methyl-D-erythritol 4-phosphate cytidylyltransferase (MEPCT), EC 2.7.7.60
   2-C-methyl-D-erythritol 4-phosphate + CTP + proton => 4-(cytidine 5-diphospho)-2-C-methyl-D-erythritol + Diphosphate  (cytosol)
   Genes: Aeromonas_caviae_FDAARGOS_75__.RAST.CDS.118

4. 4-(cytidine 5-diphospho)-2-C-methyl-D-erythritol kinase (CDPMEK), EC 2.7.1.148
   4-(cytidine 5-diphospho)-2-C-methyl-D-erythritol + ATP => 2-phospho-4-(cytidine 5-diphospho)-2-C-methyl-D-erythritol + ADP + proton  (cytosol)
   Genes: Aeromonas_caviae_FDAARGOS_75__.RAST.CDS.3869

5. 2-C-methyl-D-erythritol 2,4-cyclodiphosphate synthase (MECDPS), EC 4.6.1.12
   2-phospho-4-(cytidine 5-diphospho)-2-C-methyl-D-erythritol => 2-C-methyl-D-erythritol 2,4-cyclodiphosphate + CMP  (cytosol)
   Genes: Aeromonas_caviae_FDAARGOS_75__.RAST.CDS.117

6. 2C-methyl-D-erythritol 2,4 cyclodiphosphate dehydratase (MECDPDH2), EC 1.17.7.1
   2-C-methyl-D-erythritol 2,4-cyclodiphosphate + Nicotinamide adenine dinucleotide - reduced => 1-hydroxy-2-methyl-2-(E)-butenyl 4-diphosphate + Water + Nicotinamide adenine dinucleotide  (cytosol)
   Genes: Aeromonas_caviae_FDAARGOS_75__.RAST.CDS.2619

7. 1-hydroxy-2-methyl-2-(E)-butenyl 4-diphosphate reductase (dmpp) (DMPPS), EC 1.17.1.2
   1-hydroxy-2-methyl-2-(E)-butenyl 4-diphosphate + proton + Nicotinamide adenine dinucleotide - reduced => Dimethylallyl diphosphate + Water + Nicotinamide adenine dinucleotide  (cytosol)
   Genes: Aeromonas_caviae_FDAARGOS_75__.RAST.CDS.1461

8. 4-hydroxy-3-methylbut-2-enyl diphosphate reductase (NADP), reversible (DMPPS2r), EC 1.17.1.2
   1-hydroxy-2-methyl-2-(E)-butenyl 4-diphosphate + proton + Nicotinamide adenine dinucleotide phosphate - reduced <=> Dimethylallyl diphosphate + Water + Nicotinamide adenine dinucleotide phosphate  (cytosol)
   Genes: Aeromonas_caviae_FDAARGOS_75__.RAST.CDS.1461

9. 1-hydroxy-2-methyl-2-(E)-butenyl 4-diphosphate reductase (ipdp) (IPDPS), EC 1.17.1.2
   1-hydroxy-2-methyl-2-(E)-butenyl 4-diphosphate + proton + Nicotinamide adenine dinucleotide - reduced => Water + Isopentenyl diphosphate + Nicotinamide adenine dinucleotide  (cytosol)
   Genes: Aeromonas_caviae_FDAARGOS_75__.RAST.CDS.1461

10. geranylgeranyltranstransferase (GGTT), EC 2.5.1.81
   2-trans,6-trans,10-trans-geranylgeranyl diphosphate(3-) + Isopentenyl diphosphate => all-trans-Pentaprenyl diphosphate + Diphosphate  (cytosol)
   Genes: Aeromonas_caviae_FDAARGOS_75__.RAST.CDS.1695

11. trans-pentaprenyltranstransferase (PPTT), EC 2.5.1.90
   Isopentenyl diphosphate + all-trans-Pentaprenyl diphosphate => all-trans-Hexaprenyl diphosphate + Diphosphate  (cytosol)
   Genes: Aeromonas_caviae_FDAARGOS_75__.RAST.CDS.1695

12. trans-hexaprenyltranstransferase (HEXTT), EC 2.5.1.30
   all-trans-Hexaprenyl diphosphate + Isopentenyl diphosphate => all-trans-Heptaprenyl diphosphate + Diphosphate  (cytosol)
   Genes: Aeromonas_caviae_FDAARGOS_75__.RAST.CDS.1695

13. all-trans-Heptaprenyltransferase (HETT), EC 2.5.1.90
   all-trans-Heptaprenyl diphosphate + Isopentenyl diphosphate => all-trans-Octaprenyl diphosphate + Diphosphate  (cytosol)
   Genes: Aeromonas_caviae_FDAARGOS_75__.RAST.CDS.1695

14. isopentenyl-diphosphateNAD(P)+ oxidoreductase (IPDPS2), EC 1.17.1.2
   1-hydroxy-2-methyl-2-(E)-butenyl 4-diphosphate + proton + Nicotinamide adenine dinucleotide phosphate - reduced => Water + Isopentenyl diphosphate + Nicotinamide adenine dinucleotide phosphate  (cytosol)
   Genes: Aeromonas_caviae_FDAARGOS_75__.RAST.CDS.1461

15. solanesyl-diphosphate:4-hydroxybenzoate nonaprenyltransferase (SDPNPT)
   4-hydroxybenzoate + all-trans-Nonaprenyl diphosphate; solanesyl diphosphate <=> Nonaprenyl-4-hydroxybenzoate + Diphosphate  (cytosol)
   Genes: Aeromonas_caviae_FDAARGOS_75__.RAST.CDS.675